Organism: Quercus lobata
Source: MapMan bin assignment (PLAZA 5.0)

Genes assigned to this bin (3):
- LOC115963086 (pre-mRNA-splicing factor ATP-dependent RNA helicase DEAH1-like)
- LOC115963510 (pre-mRNA-splicing factor ATP-dependent RNA helicase DEAH1-like)
- QL93p0191_0033

MapMan bin: RNA processing > pre-mRNA splicing > spliceosome assembly and disassembly > RNA helicase activities > RNA helicase (Prp2)
Identifier: 16.2.7.1.5
Parent bin: RNA processing > pre-mRNA splicing > spliceosome assembly and disassembly > RNA helicase activities
